# Chloroalkane and chloroalkene degradation - Corynebacterium poyangense
KEGG pathway cpoy00625
Organism: Corynebacterium poyangense (Prokaryotes > Bacteria > Actinomycetota > Corynebacterium)
Genes are placed on KEGG's reference pathway by orthology. The organism may not use every step.
Class: Metabolism > Xenobiotics biodegradation and metabolism

Reactions
trans-3-Chloro-2-propene-1-ol => trans-3-Chloroallyl aldehyde. trans-3-Chloro-2-propene-1-ol + NAD+ <=> trans-3-Chloroallyl aldehyde + NADH + H+ (R05233, EC 1.1.1.1). Catalysed by alcohol dehydrogenase, propanol-preferring: GP475_09145.
cis-3-Chloro-2-propene-1-ol => cis-3-Chloroallyl aldehyde. cis-3-Chloro-2-propene-1-ol + NAD+ <=> cis-3-Chloroallyl aldehyde + NADH + H+ (R05234, EC 1.1.1.1). Catalysed by alcohol dehydrogenase, propanol-preferring: GP475_09145.
